# Predicted complex HRC-ZNF101
Organism: Homo sapiens
Complex Portal accession: CPX-24987

Components:
HRC (Sarcoplasmic reticulum histidine-rich calcium-binding protein, UniProt P23327)
ZNF101 (Zinc finger protein 101, UniProt Q8IZC7)

hu.MAP: huMAP3_08036.1
Evidence: machine learning method evidence used in automatic assertion (ECO:0008004)